Pathway: Other types of O-glycan biosynthesis - Streptomyces venezuelae
KEGG pathway sve00514
Organism: Streptomyces venezuelae (Prokaryotes > Bacteria > Actinomycetota > Streptomyces)
Derived from the reference map by orthology, which does not show that the pathway is active here.
Class: Metabolism > Glycan biosynthesis and metabolism

[Reactions]
  Dolichyl phosphate D-mannose + [Protein]-L-serine <=> Dolichyl phosphate + G13027 (R07620, EC 2.4.1.109). Catalysed by dolichyl-phosphate-mannose-protein mannosyltransferase: SVEN_2974.
